Dimethylallyl diphosphate biosynthesis in Litorimonas taeanensis

Class: Isoprenoid biosynthesis. Proteins placed by automatic annotation (unreviewed entries).

Sub-pathway: dimethylallyl diphosphate from (2E)-4-hydroxy-3-methylbutenyl diphosphate
Step 1 of 1: 4-hydroxy-3-methylbut-2-enyl diphosphate reductase (EC 1.17.7.4). Genes: ispH (DES40_2058, A0A420WE10)
  isopentenyl diphosphate + 2 oxidized [2Fe-2S]-[ferredoxin] + H2O = (2E)-4-hydroxy-3-methylbut-2-enyl diphosphate + 2 reduced [2Fe-2S]-[ferredoxin] + 2 H(+) [RHEA:24488]
  dimethylallyl diphosphate + 2 oxidized [2Fe-2S]-[ferredoxin] + H2O = (2E)-4-hydroxy-3-methylbut-2-enyl diphosphate + 2 reduced [2Fe-2S]-[ferredoxin] + 2 H(+) [RHEA:24825]
